MapMan bin: RNA processing > organelle machinery > post-transcriptional gene expression regulation > plastidial rRNA processing factor (SOT1)
Species: Triticum aestivum
Database: MapMan bin assignment (PLAZA 5.0)
Identifier: 16.11.5.8
Parent bin: RNA processing > organelle machinery > post-transcriptional gene expression regulation

Genes assigned to this bin (3):
- LOC123123932 (pentatricopeptide repeat-containing protein At5g46580, chloroplastic)
- TraesCS4A03G0797600
- TraesCS5B03G1354300
